Myo-inositol degradation into D-glucuronate in Talaromyces stipitatus ATCC 10500

Class: Polyol metabolism. Proteins placed by automatic annotation (unreviewed entries).

Sub-pathway: D-glucuronate from myo-inositol
Step 1 of 1: inositol oxygenase (EC 1.13.99.1). Genes: TSTA_037220 (B8M8I9)
  myo-inositol + O2 = D-glucuronate + H2O + H(+) [RHEA:23696]
